K4B3F5
Organism: Solanum lycopersicum

Ligands in cell-cell communication lists:
1. K4BJE4: listed by PlantPhoneDB; from orthologs